MapMan bin: Cell wall organisation > hemicellulose > xyloglucan > modification and degradation > alpha-L-fucosidase (FXG)
Species: Brassica oleracea
Database: MapMan bin assignment (PLAZA 5.0)
Identifier: 21.2.1.2.7
Parent bin: Cell wall organisation > hemicellulose > xyloglucan > modification and degradation

Genes assigned to this bin (3):
- BolC2t08486H
- BolC6t39209H
- BolC7t44071H
